Organism: Ceratophyllum demersum
Source: MapMan bin assignment (PLAZA 5.0)

Genes assigned to this bin (2):
- CDE02G0854
- CDE08G0788

MapMan bin: Protein biosynthesis > organelle machinery > plastidial ribosome > large ribosomal subunit proteome > component psRPL9
Identifier: 17.7.2.1.7
Parent bin: Protein biosynthesis > organelle machinery > plastidial ribosome > large ribosomal subunit proteome
